A6HG90
Organism: Rattus norvegicus (translated from human by orthology)
Evidence: text mining, prediction, high-throughput screens or automatic expansion of pathway diagrams; not curated as such by hand
Identifier: A6HG90

Text-mined or predicted regulation:
1. Fos (Protein c-Fos) regulates transcription of A6HG90 [PAZAR, DoRothEA confidence D; PMID 20139302]
2. Yy1 represses transcription of A6HG90 [ORegAnno, DoRothEA confidence D; PMID 22951020]
3. Transcription factors without a cited paper, each regulates transcription of A6HG90: Cebpz, Irf3, Klf5, Tead2, Zfx [ReMap, DoRothEA confidence D]; E2f4, Ets1 [PAZAR, DoRothEA confidence D]; Egr1 [JASPAR, PAZAR, DoRothEA confidence C]